Dimethylallyl diphosphate biosynthesis in Flavobacterium album

Class: Isoprenoid biosynthesis. Proteins placed by automatic annotation (unreviewed entries).

Other members. Genes: HYN59_00840 (A0A2S1QTJ4)
